Malonyl-CoA biosynthesis in Aequorivita viscosa

Class: Lipid metabolism. Proteins placed by automatic annotation (unreviewed entries).

Sub-pathway: malonyl-CoA from acetyl-CoA
Step 1 of 1: biotin carboxylase (EC 6.3.4.14). Genes: SAMN04487908_10318 (A0A1M6BPA6)
  N(6)-biotinyl-L-lysyl-[protein] + hydrogencarbonate + ATP = N(6)-carboxybiotinyl-L-lysyl-[protein] + ADP + phosphate + H(+) [RHEA:13501]
Step 1 of 1: acetyl-CoA carboxytransferase (EC 2.1.3.15). Genes: accA (SAMN04487908_1079, A0A1M6F0K3), accD (SAMN04487908_11459, A0A1M6IIH7)
  N(6)-carboxybiotinyl-L-lysyl-[protein] + acetyl-CoA = N(6)-biotinyl-L-lysyl-[protein] + malonyl-CoA [RHEA:54728]

Not placed at a step:
Other members. Genes: SAMN04487908_11012 (A0A1M6GTM1)
